Organism: Borreliella lanei. Proteins placed by automatic annotation (unreviewed entries).

Member: thymidylate synthase (FAD) (EC 2.1.1.148). Genes: thyX (HNQ06_001059, A0A7W9ZDY7)
  dUMP + (6R)-5,10-methylene-5,6,7,8-tetrahydrofolate + NADPH + H(+) = dTMP + (6S)-5,6,7,8-tetrahydrofolate + NADP(+) [RHEA:29043]

Pathway: dTTP biosynthesis (pyrimidine metabolism) in Borreliella lanei.
